Adenosylcobalamin biosynthesis in Rubrivivax gelatinosus IL144

Class: Cofactor biosynthesis. Proteins placed by automatic annotation (unreviewed entries).

Sub-pathway: cob(II)yrinate a,c-diamide from precorrin-2 (aerobic route)
Step 1 of 10: precorrin-2 C(20)-methyltransferase (EC 2.1.1.130). Genes: cobI (RGE_18740, I0HQC8)
  precorrin-2 + S-adenosyl-L-methionine = precorrin-3A + S-adenosyl-L-homocysteine + H(+) [RHEA:16841]

Sub-pathway: cob(II)yrinate a,c-diamide from sirohydrochlorin (anaerobic route)
Step 10 of 10: cobyrinate a,c-diamide synthase (glutamine-hydrolyzing) (EC 6.3.5.11). Genes: cbiA (RGE_18800, I0HQD4)
  cob(II)yrinate + 2 L-glutamine + 2 ATP + 2 H2O = cob(II)yrinate a,c diamide + 2 L-glutamate + 2 ADP + 2 phosphate + 2 H(+) [RHEA:26289]

Sub-pathway: adenosylcobalamin from cob(II)yrinate a,c-diamide
Step 2 of 7: corrinoid adenosyltransferase (EC 2.5.1.17). Genes: cobO (RGE_44540, I0HXQ3)
  2 cob(II)alamin + reduced [electron-transfer flavoprotein] + 2 ATP = 2 adenosylcob(III)alamin + 2 triphosphate + oxidized [electron-transfer flavoprotein] + 3 H(+) [RHEA:28671]
  2 cob(II)yrinate a,c diamide + reduced [electron-transfer flavoprotein] + 2 ATP = 2 adenosylcob(III)yrinate a,c-diamide + 2 triphosphate + oxidized [electron-transfer flavoprotein] + 3 H(+) [RHEA:11528]
Step 5 of 7: adenosylcobinamide-phosphate guanylyltransferase (EC 2.7.7.62); adenosylcobinamide kinase (EC 2.7.1.156). Genes: cobU (RGE_15040, I0HPA8)
  adenosylcob(III)inamide phosphate + GTP + H(+) = adenosylcob(III)inamide-GDP + diphosphate [RHEA:22712]
  adenosylcob(III)inamide + GTP = adenosylcob(III)inamide phosphate + GDP + H(+) [RHEA:15765]
  adenosylcob(III)inamide + ATP = adenosylcob(III)inamide phosphate + ADP + H(+) [RHEA:15769]
Step 5 of 7: adenosylcobinamide-phosphate guanylyltransferase (EC 2.7.7.62); adenosylcobinamide kinase (EC 2.7.1.156). Genes: cobU (RGE_44430, I0HXP2)
  adenosylcob(III)inamide phosphate + GTP + H(+) = adenosylcob(III)inamide-GDP + diphosphate [RHEA:22712]
  adenosylcob(III)inamide + ATP = adenosylcob(III)inamide phosphate + ADP + H(+) [RHEA:15769]
  adenosylcob(III)inamide + GTP = adenosylcob(III)inamide phosphate + GDP + H(+) [RHEA:15765]
Step 7 of 7: adenosylcobinamide-GDP ribazoletransferase (EC 2.7.8.26). Genes: cobS (RGE_15100, I0HPB4)
  alpha-ribazole 5'-phosphate + adenosylcob(III)inamide-GDP = adenosylcob(III)alamin 5'-phosphate + GMP + H(+) [RHEA:23560]
  alpha-ribazole + adenosylcob(III)inamide-GDP = adenosylcob(III)alamin + GMP + H(+) [RHEA:16049]

Not placed at a step:
Other members. Genes: cbiB (RGE_13520, I0HNV6), cobQ (RGE_15080, I0HPB2), cobH (RGE_18730, I0HQC7), cobJ (RGE_18750, I0HQC9), cobK (RGE_18760, I0HQD0), cobL (RGE_18770, I0HQD1), cobM (RGE_18790, I0HQD3), cobD (RGE_28900, I0HT92), cobQ (RGE_44400, I0HXN9), cobQ (RGE_44410, I0HXP0)
